Organism: Gossypium hirsutum
Source: MapMan bin assignment (PLAZA 5.0)

Genes assigned to this bin (2):
- Gohir.A03G218300
- Gohir.D02G240400

MapMan bin: Photosynthesis > photophosphorylation > photosystem I > assembly and maintenance > assembly factor (Y3IP1)
Identifier: 1.1.4.3.6
Parent bin: Photosynthesis > photophosphorylation > photosystem I > assembly and maintenance
